EMBL GEMs Oceanospirillum beijerinckii DSM 7166: Membrane bioenergetics
Organism: Oceanospirillum beijerinckii DSM 7166
4 reactions and 2 genes.
The model file names no subsystems; reactions are grouped by the subsystem or pathway that their identifiers have in BiGG, VMH, KEGG or MetaCyc, so a group may be only a fragment of its pathway.

- FMN + H+ + Nicotinamide adenine dinucleotide phosphate - reduced -> Nicotinamide adenine dinucleotide phosphate + Flavin mononucleotide reduced in the cytosol. FMN reductase  NADPH dependent, encoded by WP_028300032.1.
- 4 H+ [cytosol] + 0.5 O2 [cytosol] + Menaquinol 7 [cytosol] -> H2O [cytosol] + 4 H+ [extracellular space] + Menaquinone 7 [cytosol]. Menauinol oxidase  72 protons, no gene assigned.
- H+ + Nicotinamide adenine dinucleotide - reduced + Menaquinone 7 -> Nicotinamide adenine dinucleotide + Menaquinol 7 in the cytosol. NADH dehydrogenase  Menaquinone 7  no proton, encoded by WP_028300481.1.
- 2 H+ [cytosol] + Nitrate [cytosol] + Menaquinol 7 [cytosol] -> H2O [cytosol] + Nitrite [cytosol] + 2 H+ [extracellular space] + Menaquinone 7 [cytosol]. Nitrate reductase, no gene assigned.